NAD(+) biosynthesis in Nitrosomonas mobilis

Class: Cofactor biosynthesis. Proteins placed by automatic annotation (unreviewed entries).

Sub-pathway: iminoaspartate from L-aspartate (oxidase route)
Step 1 of 1: L-aspartate oxidase (EC 1.4.3.16). Genes: nadB (NSMM_400229, A0A1G5SGS3)
  L-aspartate + O2 = iminosuccinate + H2O2 [RHEA:25876]

Sub-pathway: quinolinate from iminoaspartate
Step 1 of 1: quinolinate synthase (EC 2.5.1.72). Genes: nadA (NSMM_1080003, A0A1G5SAC5)
  iminosuccinate + dihydroxyacetone phosphate = quinolinate + phosphate + 2 H2O + H(+) [RHEA:25888]

Sub-pathway: nicotinate D-ribonucleotide from quinolinate
Step 1 of 1: nicotinate-nucleotide diphosphorylase (carboxylating) (EC 2.4.2.19). Genes: nadC (NSMM_150017, A0A1G5SCX2)
  nicotinate beta-D-ribonucleotide + CO2 + diphosphate = quinolinate + 5-phospho-alpha-D-ribose 1-diphosphate + 2 H(+) [RHEA:12733]

Sub-pathway: deamido-NAD(+) from nicotinate D-ribonucleotide
Step 1 of 1: nicotinate-nucleotide adenylyltransferase (EC 2.7.7.18). Genes: nadD (NSMM_470009, A0A1G5SGE5)
  nicotinate beta-D-ribonucleotide + ATP + H(+) = deamido-NAD(+) + diphosphate [RHEA:22860]

Sub-pathway: NAD(+) from deamido-NAD(+) (L-Gln route)
Step 1 of 1: NAD(+) synthase (glutamine-hydrolyzing) (EC 6.3.5.1). Genes: nadE (NSMM_400232, A0A1G5SEX9)
  deamido-NAD(+) + L-glutamine + ATP + H2O = L-glutamate + AMP + diphosphate + NAD(+) + H(+) [RHEA:24384]

Not placed at a step:
Other members. Genes: NSMM_370107 (A0A1G5SDZ2)
